Organism: Vibrio xiamenensis. Proteins placed by automatic annotation (unreviewed entries).

Sub-pathway: pyridoxine 5'-phosphate from D-erythrose 4-phosphate
Step 1 of 5: erythrose-4-phosphate dehydrogenase (EC 1.2.1.72). Genes: epd (SAMN04488136_115107, A0A1G8C8S4)
  D-erythrose 4-phosphate + NAD(+) + H2O = 4-phospho-D-erythronate + NADH + 2 H(+) [RHEA:12056]
Step 2 of 5: 4-phosphoerythronate dehydrogenase (EC 1.1.1.290). Genes: pdxB (SAMN04488136_118112, A0A1G8D5G6)
  4-phospho-D-erythronate + NAD(+) = (R)-3-hydroxy-2-oxo-4-phosphooxybutanoate + NADH + H(+) [RHEA:18829]
Step 3 of 5: phosphoserine transaminase (EC 2.6.1.52). Genes: serC (SAMN04488136_10850, A0A1G7ZM68)
  O-phospho-L-serine + 2-oxoglutarate = 3-phosphooxypyruvate + L-glutamate [RHEA:14329]
  4-(phosphooxy)-L-threonine + 2-oxoglutarate = (R)-3-hydroxy-2-oxo-4-phosphooxybutanoate + L-glutamate [RHEA:16573]
Step 4 of 5: 4-hydroxythreonine-4-phosphate dehydrogenase (EC 1.1.1.262). Genes: pdxA (SAMN04488136_11455, A0A1G8BUB4)
  4-(phosphooxy)-L-threonine + NAD(+) = 3-amino-2-oxopropyl phosphate + CO2 + NADH [RHEA:32275]
Step 5 of 5: pyridoxine 5'-phosphate synthase (EC 2.6.99.2). Genes: pdxJ (SAMN04488136_10137, A0A1G7VX19)
  3-amino-2-oxopropyl phosphate + 1-deoxy-D-xylulose 5-phosphate = pyridoxine 5'-phosphate + phosphate + 2 H2O + H(+) [RHEA:15265]

Pathway: pyridoxine 5'-phosphate biosynthesis (cofactor biosynthesis) in Vibrio xiamenensis.
